Path2Models BMID000000140937: Limonene and pinene degradation
Organism: Phaeosphaeria nodorum (strain SN15 / ATCC MYA-4574 / FGSC 10173)
1 reaction and 2 genes.
The model assigns no subsystems; reactions are grouped by the KEGG pathway of their KEGG reaction, so a group may be only a fragment of its pathway. Arrows are two-way because the pipeline did not curate directions.

1. Aldehyde:NAD+ oxidoreductase, EC 1.2.1.3
   H2O + perillyl aldehyde + NAD(+) ⇌ 2 H(+) + NADH(2-) + perillate  (intracellular)
   Genes: SNOG_06925 or SNOG_11791

Genes: SNOG_06925, SNOG_11791